Glyoxylate cycle in Cytobacillus dafuensis

Class: Carbohydrate metabolism. Proteins placed by automatic annotation (unreviewed entries).

Sub-pathway: (S)-malate from isocitrate
Step 2 of 2: malate synthase (EC 2.3.3.9). Genes: glcB (FSZ17_13605, A0A5B8Z5J7)
  glyoxylate + acetyl-CoA + H2O = (S)-malate + CoA + H(+) [RHEA:18181]
